Enterobacter cloacae complex sp. N13-01531

Carbohydrate-active enzymes of this genome, by CAZy family (locus or protein name [GenBank protein]).
Taxonomy ID: 2027919
Lineage: cellular organisms; Bacteria; Pseudomonadati; Pseudomonadota; Gammaproteobacteria; Enterobacterales; Enterobacteriaceae; Enterobacter; Enterobacter cloacae complex; unclassified Enterobacter cloacae complex
Glycoside Hydrolases (GH) in 58 proteins; GlycosylTransferases (GT) in 43 proteins; Carbohydrate Esterases (CE) in 7 proteins; Carbohydrate-Binding Modules (CBM) in 10 proteins

GH1
  E2E36_06765 [QBN09685.1]
  E2E36_17940 [QBN11763.1]
  E2E36_00225 [QBN08499.1]
  E2E36_17125 [QBN11615.1]
  E2E36_15735 [QBN11362.1]
  E2E36_14485 (AscB) [QBN11133.1]
GH2
  E2E36_05075 [QBN09377.1]
  E2E36_10900 [QBN10466.1]
GH3
  E2E36_08235 (NagZ) [QBN12553.1]
  E2E36_14440 (BglX) [QBN11125.1]
  E2E36_08850 [QBN10082.1]
GH4
  E2E36_15935 [QBN11402.1]
  E2E36_08660 [QBN10046.1]
  E2E36_00100 [QBN08475.1]
GH8
  E2E36_20795 (BcsZ) [QBN12666.1]
  E2E36_20835 [QBN12292.1]
GH13
  E2E36_11685 [QBN10616.1]
  E2E36_10350 [QBN10364.1]
  E2E36_13565 (AmyA) [QBN12596.1]
  E2E36_02445 (TreC) [QBN08895.1]
  E2E36_10805 (TreY) [QBN10447.1]
  E2E36_00805 [QBN08604.1]
GH20
  E2E36_02465 [QBN08898.1]
GH23
  E2E36_12785 (EmtA) [QBN10817.1]
  E2E36_16075 (MltF) [QBN11430.1]
  E2E36_03255 (SltY) [QBN09044.1]
  E2E36_18175 (MltC) [QBN12639.1]
GH23+CBM50+CBM50
  E2E36_04255 (MltD) [QBN09226.1]
GH24
  E2E36_12095 [QBN10692.1]
  E2E36_01580 [QBN08738.1]
  E2E36_16440 [QBN11494.1]
GH31
  E2E36_06790 [QBN09690.1]
  E2E36_00450 (YicI) [QBN08537.1]
GH32
  E2E36_14345 [QBN11108.1]
  E2E36_10965 [QBN10477.1]
GH36
  E2E36_18960 [QBN11951.1]
  E2E36_21550 [QBN12416.1]
GH37
  E2E36_12765 [QBN10813.1]
  E2E36_20725 (TreF) [QBN12272.1]
GH38
  E2E36_02425 [QBN08891.1]
GH43
  E2E36_03785 [QBN09142.1]
GH43+CBM91
  E2E36_02540 [QBN08911.1]
GH65
  E2E36_11650 [QBN10609.1]
GH73
  E2E36_00810 [QBN08605.1]
  E2E36_08100 (FlgJ) [QBN09941.1]
GH77
  E2E36_20190 (MalQ) [QBN12175.1]
GH102
  E2E36_17550 (MltA) [QBN11698.1]
GH103
  E2E36_17045 (MltB) [QBN11599.1]
GH186
  E2E36_07940 (MdoG) [QBN12552.1]
  E2E36_10415 [QBN10376.1]
GHnc
  E2E36_00130 [QBN08481.1]
  E2E36_08190 (YceG) [QBN09958.1]
GT2
  E2E36_00570 [QBN08559.1]
  E2E36_20330 [QBN12201.1]
  E2E36_00645 [QBN08574.1]
  E2E36_14170 (WcaA) [QBN11074.1]
  E2E36_14150 (WcaE) [QBN11070.1]
  E2E36_00600 [QBN08565.1]
  E2E36_10870 [QBN10460.1]
  E2E36_20805 (BcsA) [QBN12286.1]
  E2E36_18275 (PgaC) [QBN11822.1]
  E2E36_00560 [QBN08557.1]
  E2E36_07945 (MdoH) [QBN09912.1]
  E2E36_14030 [QBN11046.1]
  E2E36_20405 (ArnC) [QBN12660.1]
GT4
  E2E36_00580 [QBN08561.1]
  E2E36_14025 [QBN11045.1]
  E2E36_00575 [QBN08560.1]
  E2E36_14095 (WcaL) [QBN11059.1]
  E2E36_14125 (WcaI) [QBN11065.1]
  E2E36_14045 [QBN11049.1]
  E2E36_00640 [QBN08573.1]
GT5
  E2E36_20230 (GlgA) [QBN12658.1]
GT9
  E2E36_00610 (RfaC) [QBN08567.1]
  E2E36_00615 (RfaF) [QBN08568.1]
  E2E36_00585 (RfaQ) [QBN08562.1]
GT17
  E2E36_13050 [QBN10868.1]
GT19
  E2E36_04105 (LpxB) [QBN09203.1]
GT20
  E2E36_13330 (OtsA) [QBN10923.1]
GT26
  E2E36_21120 (RffM) [QBN12338.1]
GT28
  E2E36_03685 (MurG) [QBN09122.1]
GT30
  E2E36_00565 [QBN08558.1]
GT35
  E2E36_20195 (MalP) [QBN12176.1]
  E2E36_20225 [QBN12182.1]
GT51
  E2E36_19285 (MtgA) [QBN12011.1]
  E2E36_15920 (PbpC) [QBN11399.1]
  E2E36_03950 (MrcB) [QBN09172.1]
  E2E36_20090 (MrcA) [QBN12156.1]
GT56
  E2E36_21130 [QBN12340.1]
GT83
  E2E36_20390 (ArnT) [QBN12213.1]
GT119
  E2E36_03680 (FtsW) [QBN09121.1]
  E2E36_05960 (MrdB) [QBN09546.1]
GT120
  E2E36_21125 (WzyE) [QBN12339.1]
GT121
  E2E36_00595 [QBN08564.1]
GTnc
  E2E36_14160 (WcaC) [QBN11072.1]
CE4
  E2E36_07635 (PuuE) [QBN09855.1]
CE4+GH153
  E2E36_18270 (PgaB) [QBN11821.1]
CE8
  E2E36_06470 [QBN09628.1]
CE9
  E2E36_18945 (NagA) [QBN11948.1]
  E2E36_06115 (NagA) [QBN09567.1]
CE11
  E2E36_03715 (LpxC) [QBN09128.1]
CEnc
  E2E36_08665 (ChbG) [QBN10047.1]
CBM34+GH13
  E2E36_04740 (MalZ) [QBN09314.1]
CBM48+GH13
  E2E36_20240 (GlgX) [QBN12184.1]
  E2E36_10810 (TreZ) [QBN10448.1]
  E2E36_10800 (GlgX) [QBN10446.1]
CBM50
  E2E36_13130 (MepM) [QBN10884.1]
  E2E36_17285 (NlpD) [QBN11646.1]
  E2E36_17870 [QBN11750.1]
CBMnc+GH13
  E2E36_20245 (GlgB) [QBN12185.1]